Butanoate metabolism in Anoxybacillus suryakundensis

Class: Lipid metabolism. Proteins placed by automatic annotation (unreviewed entries).

Other members. Genes: Ga0061060_10586 (A0A0K6GMG4)
